# Protein modification > targeting peptide maturation > endomembrane system

Organism: Cucumis sativus L.
Source: MapMan bin assignment (PLAZA 5.0)

Protein modification > targeting peptide maturation > endomembrane system > SPC endoplasmic signal peptidase complex (7):
- CsaV3_4G001480
- CsaV3_5G030350
- CsaV3_1G039080
- CsaV3_2G005090
- CsaV3_7G032500
- CsaV3_5G008920
- CsaV3_2G002780

Protein modification > targeting peptide maturation > endomembrane system > site-1 protease (S1P) (1):
- CsaV3_1G024300

Protein modification > targeting peptide maturation > endomembrane system > site-2 protease (S2P) (1):
CsaV3_5G000140

Protein modification > targeting peptide maturation > endomembrane system > signal peptidase (SPP) (5):
- CsaV3_5G002720
- CsaV3_3G017210
- CsaV3_6G000590
- CsaV3_3G047430
- CsaV3_6G003030

Protein modification > targeting peptide maturation > endomembrane system > gamma secretase complex (5):
CsaV3_1G006000, CsaV3_3G017820, CsaV3_4G029070, CsaV3_6G003840, CsaV3_2G018330

Identifier: 18.11.1
Parent bin: Protein modification > targeting peptide maturation
Child terms with annotated genes: Protein modification > targeting peptide maturation > endomembrane system > SPC endoplasmic signal peptidase complex (7); Protein modification > targeting peptide maturation > endomembrane system > site-1 protease (S1P) (1); Protein modification > targeting peptide maturation > endomembrane system > site-2 protease (S2P) (1); Protein modification > targeting peptide maturation > endomembrane system > signal peptidase (SPP) (5); Protein modification > targeting peptide maturation > endomembrane system > gamma secretase complex (5)
